A KEGG organism pathway
Organism: Myotis yumanensis (Yuma myotis) (Eukaryotes > Animals > Mammals > Chiroptera)
The steps and any description are KEGG's general ones. This genome's genes are matched to them by orthology.

Interactions and regulation (reference wiring, genes placed by orthology):
4-Aminobutanoate activates GABRA4 group (GABRA4, GABRA2, GABRA5, GABRA1, GABRA6, GABRB1, GABRB3, GABRB2, GABRG1, GABRG3, GABRG2, GABRD, GABRP, GABRR2, GABRR1) and GABBR1/GABBR2.
GABBR1/GABBR2 activates GNAI2 group (GNAI2, GNAI3, GNAI1, GNAO1, GNB1, GNB2, GNB5, GNG3, GNG4, GNG7, GNG8, GNG10, GNG12, GNG14, GNG13, GNGT2, 139002173 [GNG5], 139016352 [GNG11], 139016003 [GNGT1]).
GNAI2 group activates KCNJ6.
Morphine sulfate (USP)/Morphine hydrochloride hydrate (JP19)/Morphine (BAN) activates OPRM1.
OPRM1 activates GNAI2 group.
GNAI2 group activates KCNJ3 group (KCNJ3, KCNJ6, KCNJ9, KCNJ5).
GNAI2 group inhibits ADCY1 group (ADCY1, ADCY2, ADCY3, ADCY4, ADCY5, ADCY6, ADCY7, ADCY8, ADCY9) and CACNA1A/CACNA1B.
ADCY1 group activates 3',5'-Cyclic AMP.
3',5'-Cyclic AMP activates PRKACB/PRKACA.
GRK3 group (GRK3, GRK2, GRK4, GRK6, GRK5) activates OPRM1 by phosphorylation.
OPRM1 activates GNAS/139013592 [GNAS].
GNAI2 group activates ADCY1 group.
PRKACB/PRKACA activates GNAI2 group by phosphorylation.
GNAS/139013592 [GNAS] activates ADCY1 group.
Dopamine activates DRD1.
DRD1 activates GNAS/139013592 [GNAS].
ARRB2/ARRB1 binds OPRM1.
PRKCA/PRKCB/PRKCG activates ADCY1 group.
PRKCA/PRKCB/PRKCG activates GNAI2 group by phosphorylation.
Adenosine activates ADORA1.

Genes:
GRK3 (138998032): beta-adrenergic-receptor kinase [K00910; EC 2.7.11.15]
GRK2 (139018806): beta-adrenergic-receptor kinase [K00910; EC 2.7.11.15]
PRKCA (138993756): (RefSeq) protein kinase C alpha type isoform X1 [K02677; EC 2.7.11.13]
DRD1 (139011576): dopamine receptor D1 [K04144]
OPRM1 (139012073): mu-type opioid receptor [K04215]
ADORA1 (138999242): adenosine receptor A1 [K04265]
CACNA1A (139011028): voltage-dependent calcium channel P/Q type alpha-1A [K04344]
PRKACB (139003501): protein kinase A [K04345; EC 2.7.11.11]
PRKACA (139011016): protein kinase A [K04345; EC 2.7.11.11]
GNG12 (139003457): guanine nucleotide-binding protein G(I)/G(S)/G(O) subunit gamma-12 [K04347]
GNG14 (139011058): guanine nucleotide-binding protein G(I)/G(S)/G(O) subunit gamma-12 [K04347]
ARRB2 (138993644): (RefSeq) LOW QUALITY PROTEIN: beta-arrestin-2 [K04439]
ARRB1 (139017346): (RefSeq) beta-arrestin-1 isoform X1 [K04439]
GNAO1 (138997148): guanine nucleotide-binding protein G(o) subunit alpha [K04534]
GNB1 (139002767): guanine nucleotide-binding protein G(I)/G(S)/G(T) subunit beta-1 [K04536]
GNB2 (139008914): guanine nucleotide-binding protein G(I)/G(S)/G(T) subunit beta-2 [K04537]
GNB5 (139015202): guanine nucleotide-binding protein subunit beta-5 [K04539]
GNG3 (139018654): guanine nucleotide-binding protein G(I)/G(S)/G(O) subunit gamma-3 [K04540]
GNG4 (138999105): guanine nucleotide-binding protein G(I)/G(S)/G(O) subunit gamma-4 [K04541]
139002173: guanine nucleotide-binding protein G(I)/G(S)/G(O) subunit gamma-5 [K04542]
GNG7 (139010808): guanine nucleotide-binding protein G(I)/G(S)/G(O) subunit gamma-7 [K04543]
GNG8 (138999800): guanine nucleotide-binding protein G(I)/G(S)/G(O) subunit gamma-8 [K04544]
GNG10 (139020865): guanine nucleotide-binding protein G(I)/G(S)/G(O) subunit gamma-10 [K04545]
139016352: guanine nucleotide-binding protein G(I)/G(S)/G(O) subunit gamma-11 [K04546]
GNG13 (139009217): guanine nucleotide-binding protein G(I)/G(S)/G(O) subunit gamma-13 [K04547]
139016003: guanine nucleotide-binding protein G(T) subunit gamma-T1 [K04548]
GNGT2 (138994929): guanine nucleotide-binding protein G(I)/G(S)/G(O) subunit gamma-T2 [K04549]
GABBR1 (139012763): gamma-aminobutyric acid type B receptor [K04615]
GABBR2 (139020977): gamma-aminobutyric acid type B receptor [K04615]
GNAI2 (138992480): guanine nucleotide-binding protein G(i) subunit alpha [K04630]
GNAI3 (138996044): guanine nucleotide-binding protein G(i) subunit alpha [K04630]
GNAI1 (139016472): guanine nucleotide-binding protein G(i) subunit alpha [K04630]
GNAS (139013590): guanine nucleotide-binding protein G(s) subunit alpha [K04632]
139013592: guanine nucleotide-binding protein G(s) subunit alpha [K04632]
CACNA1B (139020616): voltage-dependent calcium channel N type alpha-1B [K04849]
KCNJ3 (139015310): potassium inwardly-rectifying channel subfamily J member 3 [K04997]
KCNJ5 (138997578): potassium inwardly-rectifying channel subfamily J member 5 [K04999]
KCNJ6 (139004293): potassium inwardly-rectifying channel subfamily J member 6 [K05000]
KCNJ9 (138995840): potassium inwardly-rectifying channel subfamily J member 9 [K05002]
GABRA4 (138996182): gamma-aminobutyric acid receptor subunit alpha [K05175]
GABRA2 (138996198): gamma-aminobutyric acid receptor subunit alpha [K05175]
GABRA5 (138998299): gamma-aminobutyric acid receptor subunit alpha [K05175]
GABRA1 (139010257): gamma-aminobutyric acid receptor subunit alpha [K05175]
GABRA6 (139010258): gamma-aminobutyric acid receptor subunit alpha [K05175]
GABRB1 (138996168): gamma-aminobutyric acid receptor subunit beta [K05181]
GABRB3 (138998376): gamma-aminobutyric acid receptor subunit beta [K05181]
GABRB2 (139010259): gamma-aminobutyric acid receptor subunit beta [K05181]
GABRD (139001590): gamma-aminobutyric acid receptor subunit delta [K05184]
GABRG1 (138996209): gamma-aminobutyric acid receptor subunit gamma [K05186]
GABRG3 (138998354): gamma-aminobutyric acid receptor subunit gamma [K05186]
GABRG2 (139010255): gamma-aminobutyric acid receptor subunit gamma [K05186]
GABRP (139010229): gamma-aminobutyric acid receptor subunit pi [K05189]
GABRR2 (139013119): gamma-aminobutyric acid receptor subunit rho [K05190]
GABRR1 (139013120): gamma-aminobutyric acid receptor subunit rho [K05190]
ADCY1 (139016597): adenylate cyclase 1 [K08041; EC 4.6.1.1]
ADCY2 (139008573): adenylate cyclase 2 [K08042; EC 4.6.1.1]
ADCY3 (139019732): adenylate cyclase 3 [K08043; EC 4.6.1.1]
ADCY4 (139018554): adenylate cyclase 4 [K08044; EC 4.6.1.1]
ADCY5 (139003913): adenylate cyclase 5 [K08045; EC 4.6.1.1]
ADCY6 (139007180): adenylate cyclase 6 [K08046; EC 4.6.1.1]
ADCY7 (138997007): adenylate cyclase 7 [K08047; EC 4.6.1.1]
ADCY8 (138993237): adenylate cyclase 8 [K08048; EC 4.6.1.1]
ADCY9 (139009105): adenylate cyclase 9 [K08049; EC 4.6.1.1]
GRK4 (138998063): G protein-coupled receptor kinase [K08291; EC 2.7.11.16]
GRK6 (139010540): G protein-coupled receptor kinase [K08291; EC 2.7.11.16]
GRK5 (139021689): G protein-coupled receptor kinase [K08291; EC 2.7.11.16]
PDE4B (139003444): cAMP-specific phosphodiesterase 4 [K13293; EC 3.1.4.53]
PDE4D (139008603): cAMP-specific phosphodiesterase 4 [K13293; EC 3.1.4.53]
PDE4A (139010937): cAMP-specific phosphodiesterase 4 [K13293; EC 3.1.4.53]
PDE4C (139011135): cAMP-specific phosphodiesterase 4 [K13293; EC 3.1.4.53]
PDE3B (139019058): cGMP-inhibited 3',5'-cyclic phosphodiesterase B [K13296; EC 3.1.4.17]
PDE11A (139015203): dual 3',5'-cyclic-AMP and -GMP phosphodiesterase 11 [K13298; EC 3.1.4.17, 3.1.4.35]
PDE1B (139007062): calcium/calmodulin-dependent 3',5'-cyclic nucleotide phosphodiesterase [K13755; EC 3.1.4.17]
PDE1A (139015183): calcium/calmodulin-dependent 3',5'-cyclic nucleotide phosphodiesterase [K13755; EC 3.1.4.17]
PDE1C (139016470): calcium/calmodulin-dependent 3',5'-cyclic nucleotide phosphodiesterase [K13755; EC 3.1.4.17]
SLC32A1 (139014157): solute carrier family 32 (vesicular inhibitory amino acid transporter) [K15015]
PDE2A (139017314): cGMP-dependent 3',5'-cyclic phosphodiesterase [K18283; EC 3.1.4.17]
PDE7A (138993518): high affinity cAMP-specific 3',5'-cyclic phosphodiesterase 7 [K18436; EC 3.1.4.53]
PDE7B (139012190): high affinity cAMP-specific 3',5'-cyclic phosphodiesterase 7 [K18436; EC 3.1.4.53]
PDE8A (138998454): high affinity cAMP-specific and IBMX-insensitive 3',5'-cyclic phosphodiesterase 8 [K18437; EC 3.1.4.53]
138998546: high affinity cAMP-specific and IBMX-insensitive 3',5'-cyclic phosphodiesterase 8 [K18437; EC 3.1.4.53]
PDE8B (139008693): high affinity cAMP-specific and IBMX-insensitive 3',5'-cyclic phosphodiesterase 8 [K18437; EC 3.1.4.53]
PDE10A (139012032): cAMP and cAMP-inhibited cGMP 3',5'-cyclic phosphodiesterase 10 [K18438; EC 3.1.4.17, 3.1.4.35]
PDE3A (139007292): cGMP-inhibited 3',5'-cyclic phosphodiesterase A [K19021; EC 3.1.4.17]
PRKCB (139009377): classical protein kinase C beta type [K19662; EC 2.7.11.13]
PRKCG (138999683): classical protein kinase C gamma type [K19663; EC 2.7.11.13]

Name of this pathway: Morphine addiction - Myotis yumanensis (Yuma myotis)
KEGG pathway myum05032
Class: Human Diseases > Substance dependence

Morphine is an alkaloid from the plant extracts of opium poppy. Although morphine is highly effective for the treatment of pain, it is also known to be intensely addictive. We now know that the most important brain-reward circuit involves dopamine (DA) -containing neurons in the ventral tegmental area (VTA) of the midbrain and their target areas in the limbic forebrain, in particular, the nucleus accumbens (NAc) and frontal regions of cerebral cortex. Morphine can cause indirect excitation of VTA dopamine neurons by reducing inhibitory synaptic transmission mediated by GABAergic neurons. The chronic use of morphine is characterized by adaptive changes in neurons and neuronal communication; such adaptations (e.g., 'superactivation' of adenylyl cyclase) must underlie altered behaviour associated with morphine dependence and withdrawal syndrome, as well as drug-induced craving and relapse to drug use.
